Pentose phosphate pathway in Candidatus Paraburkholderia kirkii UZHbot1

Class: Carbohydrate degradation. Proteins placed by automatic annotation (unreviewed entries).

Sub-pathway: D-ribose 5-phosphate from D-ribulose 5-phosphate (non-oxidative stage)
Step 1 of 1: ribose-5-phosphate isomerase (EC 5.3.1.6). Genes: rpiA (BKIR_c9_5412, G4MIZ1)
  aldehydo-D-ribose 5-phosphate = D-ribulose 5-phosphate [RHEA:14657]

Sub-pathway: D-glyceraldehyde 3-phosphate and beta-D-fructose 6-phosphate from D-ribose 5-phosphate and D-xylulose 5-phosphate (non-oxidative stage)
Step 2 of 3: transaldolase (EC 2.2.1.2). Genes: tal (BKIR_c119_5139, G4M469)
  D-sedoheptulose 7-phosphate + D-glyceraldehyde 3-phosphate = D-erythrose 4-phosphate + beta-D-fructose 6-phosphate [RHEA:17053]

Sub-pathway: D-ribulose 5-phosphate from D-glucose 6-phosphate (oxidative stage)
Step 1 of 3: glucose-6-phosphate dehydrogenase (NADP(+)) (EC 1.1.1.49); glucose-6-phosphate dehydrogenase [NAD(P)(+)] (EC 1.1.1.363). Genes: zwf (BKIR_c81_1223, G4MID1)
  D-glucose 6-phosphate + NADP(+) = 6-phospho-D-glucono-1,5-lactone + NADPH + H(+) [RHEA:15841]
Step 2 of 3: 6-phosphogluconolactonase (EC 3.1.1.31). Genes: pgl (BKIR_c1_2896, G4M2F7)
  6-phospho-D-glucono-1,5-lactone + H2O = 6-phospho-D-gluconate + H(+) [RHEA:12556]
Step 3 of 3: phosphogluconate dehydrogenase (NADP(+)-dependent, decarboxylating) (EC 1.1.1.44). Genes: BKIR_c8_3494 (G4MI67)
  6-phospho-D-gluconate + NADP(+) = D-ribulose 5-phosphate + CO2 + NADPH [RHEA:10116]

Not placed at a step:
Other members. Genes: BKIR_c99_0690 (G4MK34)
